Tetrahydrofolate biosynthesis in Fusarium ambrosium

Class: Cofactor biosynthesis. Proteins placed by automatic annotation (unreviewed entries).

Sub-pathway: 4-aminobenzoate from chorismate
Step 1 of 2: aminodeoxychorismate synthase (EC 2.6.1.85). Genes: CDV31_011959 (A0A428TD90)
  chorismate + L-glutamine = 4-amino-4-deoxychorismate + L-glutamate [RHEA:11672]

Sub-pathway: 7,8-dihydrofolate from 2-amino-4-hydroxy-6-hydroxymethyl-7,8-dihydropteridine diphosphate and 4-aminobenzoate
Step 1 of 2: dihydropteroate synthase (EC 2.5.1.15); 2-amino-4-hydroxy-6-hydroxymethyldihydropteridine diphosphokinase (EC 2.7.6.3); dihydroneopterin aldolase (EC 4.1.2.25). Genes: CDV31_013065 (A0A428T5U2)
  (7,8-dihydropterin-6-yl)methyl diphosphate + 4-aminobenzoate = 7,8-dihydropteroate + diphosphate [RHEA:19949]
  6-hydroxymethyl-7,8-dihydropterin + ATP = (7,8-dihydropterin-6-yl)methyl diphosphate + AMP + H(+) [RHEA:11412]
  7,8-dihydroneopterin = 6-hydroxymethyl-7,8-dihydropterin + glycolaldehyde [RHEA:10540]

Not placed at a step:
Other members. Genes: CDV31_010186 (A0A428TPZ7)
